# Protein homeostasis > ubiquitin-proteasome system > ubiquitin-fold protein conjugation > ubiquitin conjugation (ubiquitylation) > ubiquitin-ligase E3 activities > RING-domain E3 ligase activities > E3 ubiquitin ligase (DA2)

Organism: Cenchrus purpureus
Source: MapMan bin assignment (PLAZA 5.0)

Genes assigned to this bin (6):
GWHGAORA059018, GWHGAORA017292, GWHGAORA016035, GWHGAORA053554, GWHGAORA057203, GWHGAORA029265

Identifier: 19.2.2.1.4.3.6
Parent bin: Protein homeostasis > ubiquitin-proteasome system > ubiquitin-fold protein conjugation > ubiquitin conjugation (ubiquitylation) > ubiquitin-ligase E3 activities > RING-domain E3 ligase activities
